# Riboflavin metabolism - Ovis aries (sheep)
KEGG pathway oas00740
Organism: Ovis aries (sheep) (Eukaryotes > Animals > Mammals > Artiodactyla)
Derived from the reference map by orthology, which does not show that the pathway is active here.
Class: Metabolism > Metabolism of cofactors and vitamins

[Reactions]
  Riboflavin => FMN. ATP + Riboflavin <=> ADP + FMN (R00549, EC 2.7.1.26). Catalysed by riboflavin kinase: RFK (101113310).
  FMN => FAD. ATP + FMN <=> Diphosphate + FAD (R00161, EC 2.7.7.2). Catalysed by FAD synthetase: FLAD1 (101114227).
  FMN => Riboflavin. FMN + H2O <=> Riboflavin + Orthophosphate (R00548, EC 3.1.3.2). Catalysed by tartrate-resistant acid phosphatase type 5: ACP5 (100820744); low molecular weight phosphotyrosine protein phosphatase: ACP1 (101119876); lysosomal acid phosphatase: ACP2 (101117016).
  Riboflavin => Reduced riboflavin. Reduced riboflavin + NADP+ <=> Riboflavin + NADPH + H+ (R05707, EC 1.5.1.30). Catalysed by biliverdin reductase / flavin reductase: BLVRB (101119750).
  FAD => FMN. FAD + H2O <=> AMP + FMN (R00160, EC 3.6.1.9). Catalysed by ectonucleotide pyrophosphatase/phosphodiesterase family member 1/3: ENPP3 (101122795), ENPP1 (101123048).
  FAD => FADH2. FAD + NADPH + H+ <=> FADH2 + NADP+ (R09520, EC 1.5.1.30). Catalysed by biliverdin reductase / flavin reductase: BLVRB.
